Organism: Amycolatopsis camponoti. Proteins placed by automatic annotation (unreviewed entries).

Member: anhydro-N-acetylmuramic acid kinase (EC 2.7.1.170). Genes: anmK (AA23TX_05135, A0A6I8LQM6)
  1,6-anhydro-N-acetyl-beta-muramate + ATP + H2O = N-acetyl-D-muramate 6-phosphate + ADP + H(+) [RHEA:24952]

Pathway: peptidoglycan recycling (cell wall biogenesis) in Amycolatopsis camponoti.
